indole-3-acetate activation I

Organism: Manihot esculenta
Source: CassavaCyc table of unknown date (computationally predicted pathway/genome database)

Identifier: PWY-1822
Synonyms: IAA biosynthesis from amide-conjugates; IAA biosynthesis from conjugates; IAA deconjugation; indole-3-acetic acid biosynthesis from conjugates; indole-3-acetic acid biosynthesis from amide-conjugates; IAA activation I
Pathway class: Metabolite Activation
Evidence in the reference record: experimental
References: PMID 7792599, 10072397

Summary (from the reference record of this pathway):
In addition to de novo synthesis, IAA could be released from its conjugates. In Arabidopsis, the naturally occurring IAA amide conjugates, IAA-leu and IAA-ala have been reported hydrolyzed to release free IAA.

Steps:
1. indole-3-acetyl-L-leucine + H2O => (indol-3-yl)acetate + L-leucine (EC 3.5.1; RXN-2982)
   enzyme: indole-3-acetyl-L-leucine hydrolase, encoded by Manes.08G029500, Manes.08G029600, Manes.09G050700
2. indole-3-acetyl-L-alanine + H2O => (indol-3-yl)acetate + L-alanine (EC 3.5.1; RXN-2981)
   enzyme: indole-3-acetyl-L-alanine hydrolase, encoded by Manes.01G044600, Manes.01G196200, Manes.03G030000, Manes.04G136800, Manes.11G029500

Genes (8): Manes.08G029500, Manes.08G029600, Manes.09G050700, Manes.01G044600, Manes.01G196200, Manes.03G030000, Manes.04G136800, Manes.11G029500
